# Pyrimidine metabolism - Mycolicibacter terrae
KEGG pathway mter00240
Organism: Mycolicibacter terrae (Prokaryotes > Bacteria > Actinomycetota > Mycolicibacter)
Genes are placed on KEGG's reference pathway by orthology. The organism may not use every step.
Class: Metabolism > Nucleotide metabolism

[Pyrimidine deoxyribonucleotide biosynthesis, UDP => dTTP (module M00938, complete in this genome)]
1) UDP => dUDP. dUDP + Thioredoxin disulfide + H2O <=> Thioredoxin + UDP (R02018, EC 1.17.4.1). Catalysed by ribonucleoside-diphosphate reductase alpha chain: nrdE (4434518_02755); ribonucleoside-diphosphate reductase beta chain: 4434518_00201, nrdF (4434518_02742).
2) dUDP <=> dUTP. ATP + dUDP <=> ADP + dUTP (R02331, EC 2.7.4.6). Catalysed by nucleoside-diphosphate kinase: ndk (4434518_01359).
3) dUTP => dUMP. dUTP + H2O <=> dUMP + Diphosphate (R02100, EC 3.6.1.23). Catalysed by dUTP diphosphatase: dut (4434518_02389).
4) dUMP => dTMP. dUMP + 5,10-Methylenetetrahydrofolate <=> Dihydrofolate + dTMP (R02101, EC 2.1.1.45). Catalysed by thymidylate synthase: thyA (4434518_02457). Alternatively: 5,10-Methylenetetrahydrofolate + dUMP + NADPH + H+ <=> Tetrahydrofolate + dTMP + NADP+ (R06613, EC 2.1.1.148). Catalysed by thymidylate synthase (FAD): thyX (4434518_02451).
5) dTMP => dTDP. ATP + dTMP <=> ADP + dTDP (R02094, EC 2.7.4.9). Catalysed by dTMP kinase: tmk (4434518_02974).
6) dTDP <=> dTTP. ATP + dTDP <=> ADP + dTTP (R02093, EC 2.7.4.6). Catalysed by nucleoside-diphosphate kinase: ndk.

[Pyrimidine ribonucleotide biosynthesis, UMP => UDP/UTP,CDP/CTP (module M00052, complete in this genome)]
1) UMP <=> UDP. ATP + UMP <=> ADP + UDP (R00158, EC 2.7.4.22). Catalysed by uridylate kinase: pyrH (4434518_02549).
2) UDP <=> UTP. ATP + UDP <=> ADP + UTP (R00156, EC 2.7.4.6). Catalysed by nucleoside-diphosphate kinase: ndk.
3) UTP => CTP. ATP + UTP + Ammonia <=> ADP + Orthophosphate + CTP (R00571, EC 6.3.4.2). Catalysed by CTP synthase: pyrG (4434518_01809). Alternatively: ATP + UTP + L-Glutamine + H2O <=> ADP + Orthophosphate + CTP + L-Glutamate (R00573, EC 6.3.4.2). Catalysed by CTP synthase: pyrG.
4) CTP <=> CDP. ATP + CDP <=> ADP + CTP (R00570, EC 2.7.4.6). Catalysed by nucleoside-diphosphate kinase: ndk.

[Deoxyribonucleotide biosynthesis, ADP/GDP/CDP/UDP => dATP/dGTP/dCTP/dUTP (module M00053, complete in this genome)]
1) ADP => dADP. dADP + Thioredoxin disulfide + H2O <=> Thioredoxin + ADP (R02017, EC 1.17.4.1). Catalysed by ribonucleoside-diphosphate reductase alpha chain: nrdE; ribonucleoside-diphosphate reductase beta chain: 4434518_00201, nrdF.
2) dADP => dATP. ATP + dADP <=> ADP + dATP (R01137, EC 2.7.4.6). Catalysed by nucleoside-diphosphate kinase: ndk.
3) New starting compound: GDP => dGDP. dGDP + Thioredoxin disulfide + H2O <=> GDP + Thioredoxin (R02019, EC 1.17.4.1). Catalysed by ribonucleoside-diphosphate reductase alpha chain: nrdE; ribonucleoside-diphosphate reductase beta chain: 4434518_00201, nrdF.
4) dGDP => dGTP. ATP + dGDP <=> ADP + dGTP (R01857, EC 2.7.4.6). Catalysed by nucleoside-diphosphate kinase: ndk.
5) New starting compound: CDP => dCDP. dCDP + Thioredoxin disulfide + H2O <=> Thioredoxin + CDP (R02024, EC 1.17.4.1). Catalysed by ribonucleoside-diphosphate reductase alpha chain: nrdE; ribonucleoside-diphosphate reductase beta chain: 4434518_00201, nrdF.
6) dCDP <=> dCTP. ATP + dCDP <=> ADP + dCTP (R02326, EC 2.7.4.6). Catalysed by nucleoside-diphosphate kinase: ndk.
7) New starting compound: UDP => dUDP. Reaction R02018 (nrdE, 4434518_00201, nrdF), as in step 1 of module M00938.
8) dUDP <=> dUTP. Reaction R02331 (ndk), as in step 2 of module M00938.

[De novo pyrimidine biosynthesis, glutamine (+ PRPP) => UMP (module M00051, partly present)]
1) L-Glutamine => Carbamoyl phosphate. 2 ATP + L-Glutamine + HCO3- + H2O <=> 2 ADP + Orthophosphate + L-Glutamate + Carbamoyl phosphate (R00575, EC 6.3.5.5). Catalysed by carbamoyl-phosphate synthase large subunit: carB (4434518_02228); carbamoyl-phosphate synthase small subunit: carA (4434518_02229).
2) Carbamoyl phosphate => N-Carbamoyl-L-aspartate. Carbamoyl phosphate + L-Aspartate <=> Orthophosphate + N-Carbamoyl-L-aspartate (R01397, EC 2.1.3.2). Catalysed by aspartate carbamoyltransferase catalytic subunit: pyrB (4434518_02232).
3) N-Carbamoyl-L-aspartate <=> (S)-Dihydroorotate. (S)-Dihydroorotate + H2O <=> N-Carbamoyl-L-aspartate (R01993, EC 3.5.2.3). Catalysed by dihydroorotase: pyrC (4434518_02231).
4) (S)-Dihydroorotate <=> Orotate. (S)-Dihydroorotate + Quinone <=> Orotate + Hydroquinone (R01868, EC 1.3.5.2). Catalysed by dihydroorotate dehydrogenase: pyrD (4434518_01701).
5) Orotate + 5-Phospho-alpha-D-ribose 1-diphosphate <=> Orotidine 5'-phosphate. Orotidine 5'-phosphate + Diphosphate <=> Orotate + 5-Phospho-alpha-D-ribose 1-diphosphate (R01870, EC 2.4.2.10). Catalysed by orotate phosphoribosyltransferase: pyrE (4434518_00343).
6) Orotidine 5'-phosphate => UMP. Orotidine 5'-phosphate <=> UMP + CO2 (R00965, EC 4.1.1.23). Catalysed by orotidine-5'-phosphate decarboxylase: pyrF (4434518_02227).

[Further reactions]
  Uracil => UMP. UMP + Diphosphate <=> Uracil + 5-Phospho-alpha-D-ribose 1-diphosphate (R00966, EC 2.4.2.9). Catalysed by uracil phosphoribosyltransferase: upp (4434518_03120); pyrimidine operon attenuation protein / uracil phosphoribosyltransferase: pyrR (4434518_02233).
  Uracil <=> Pseudouridine 5'-phosphate. Uracil + D-Ribose 5-phosphate <=> Pseudouridine 5'-phosphate + H2O (R01055, EC 4.2.1.70). Catalysed by pseudouridylate synthase: psuG (4434518_01120).
  dUMP => dUDP. ATP + dUMP <=> ADP + dUDP (R02098, EC 2.7.4.9). Catalysed by dTMP kinase: tmk.
  Deoxyuridine <=> Uracil. Deoxyuridine + Orthophosphate <=> Uracil + 2-Deoxy-D-ribose 1-phosphate (R02484, EC 2.4.2.4). Catalysed by thymidine phosphorylase: deoA (4434518_03127).
  Thymidine <=> Thymine + 2-Deoxy-D-ribose 1-phosphate. Thymidine + Orthophosphate <=> Thymine + 2-Deoxy-D-ribose 1-phosphate (R01570, EC 2.4.2.4). Catalysed by thymidine phosphorylase: deoA.
  dTTP => dTMP. dTTP + H2O <=> dTMP + Diphosphate (R11323, EC 3.6.1.9, 3.6.1.-). Catalysed by nucleoside triphosphate diphosphatase: mazG (4434518_00954); nucleoside triphosphate pyrophosphatase: maf (4434518_03032).
  UTP => UMP. UTP + H2O <=> UMP + Diphosphate (R00662, EC 3.6.1.9, 3.6.1.-). Catalysed by nucleoside triphosphate diphosphatase: mazG; nucleoside triphosphate pyrophosphatase: maf.
  CTP => CMP. CTP + H2O <=> CMP + Diphosphate (R00515, EC 3.6.1.9, 3.6.1.-). Catalysed by nucleoside triphosphate diphosphatase: mazG; nucleoside triphosphate pyrophosphatase: maf.
  CMP <=> CDP. ATP + CMP <=> ADP + CDP (R00512, EC 2.7.4.25). Catalysed by CMP/dCMP kinase: cmk (4434518_01817).
  dCMP <=> dCDP. ATP + dCMP <=> ADP + dCDP (R01665, EC 2.7.4.25). Catalysed by CMP/dCMP kinase: cmk.
  2'-Deoxy-5-hydroxymethylcytidine-5'-diphosphate => 2'-Deoxy-5-hydroxymethylcytidine-5'-triphosphate. 2'-Deoxy-5-hydroxymethylcytidine-5'-diphosphate + ATP <=> 2'-Deoxy-5-hydroxymethylcytidine-5'-triphosphate + ADP (R00139, EC 2.7.4.6). Catalysed by nucleoside-diphosphate kinase: ndk.
  Deoxycytidine => Deoxyuridine. Deoxycytidine + H2O <=> Deoxyuridine + Ammonia (R02485, EC 3.5.4.5). Catalysed by cytidine deaminase: cdd (4434518_03128).
  dCTP => dUTP. dCTP + H2O <=> dUTP + Ammonia (R02325, EC 3.5.4.13). Catalysed by dCTP deaminase: dcd (4434518_00305).
  Cytidine => Uridine. Cytidine + H2O <=> Uridine + Ammonia (R01878, EC 3.5.4.5). Catalysed by cytidine deaminase: cdd.

[Compounds on the reference map, across all species]
UDP; DNA; RNA; CMP; CTP; L-Glutamine; UTP; Urea; beta-Alanine; UMP; Uracil; CDP; 5-Phospho-alpha-D-ribose 1-diphosphate; Carbamoyl phosphate; Thymine; Thymidine; 3-Oxopropanoate; dCMP; Orotate; Uridine; (S)-Dihydroorotate; dTDP; dTMP; dUMP; Cytosine; Malonate; 5,6-Dihydrouracil; N-Carbamoyl-L-aspartate; dCTP; dTTP; dUTP; Cytidine; Deoxyuridine; 2-Deoxy-D-ribose 1-phosphate; dCDP; Barbiturate; Deoxycytidine; 3',5'-Cyclic CMP; 3-Hydroxypropanoate; Orotidine 5'-phosphate; Pseudouridine 5'-phosphate; (R)-3-Amino-2-methylpropanoate; dUDP; 3'-UMP; Carbamate; Pseudouridine; Methylmalonate; 2',3'-Cyclic CMP; 2',3'-Cyclic UMP; 5-Methylcytosine; 3-Ureidopropionate; 5-Hydroxymethyldeoxycytidylate; 5-Methylbarbiturate; 3'-CMP; P1,P4-Bis(5'-uridyl) tetraphosphate; 2'-Deoxy-5-hydroxymethylcytidine-5'-diphosphate; 2'-Deoxy-5-hydroxymethylcytidine-5'-triphosphate; 3-Oxo-3-ureidopropanoate; (Z)-3-Ureidoacrylate peracid; (Z)-3-Peroxyaminoacrylate; Aminoacrylate; Ureidoacrylate; 3-Oxo-3-ureidoisobutyrate; (R)-5,6-Dihydrothymine; (R)-3-Ureidoisobutyrate; 3',5'-Cyclic UMP

[Modules complete in this genome]
  Pyrimidine ribonucleotide biosynthesis, UMP => UDP/UTP,CDP/CTP (M00052)
  Deoxyribonucleotide biosynthesis, ADP/GDP/CDP/UDP => dATP/dGTP/dCTP/dUTP (M00053)
  Pyrimidine deoxyribonucleotide biosynthesis, UDP => dTTP (M00938)

[Related pathways]
  Pentose phosphate pathway; Arginine biosynthesis; Alanine, aspartate and glutamate metabolism; Valine, leucine and isoleucine degradation; beta-Alanine metabolism
